Glycolysis / Gluconeogenesis - Brevibacterium linens BS258
KEGG pathway bly00010
Organism: Brevibacterium linens BS258 (Prokaryotes > Bacteria > Actinomycetota > Brevibacterium)
Genes are placed on KEGG's reference pathway by orthology. The organism may not use every step.
Class: Metabolism > Carbohydrate metabolism

Glycolysis (Embden-Meyerhof pathway), glucose => pyruvate (module M00001, complete in this genome):
1. alpha-D-Glucose => alpha-D-Glucose 6-phosphate. ATP + alpha-D-Glucose <=> ADP + alpha-D-Glucose 6-phosphate (R01786, EC 2.7.1.2). Catalysed by glucokinase: A2T55_03260. Alternatively: Polyphosphate + alpha-D-Glucose <=> Polyphosphate + alpha-D-Glucose 6-phosphate (R02189, EC 2.7.1.63). Catalysed by polyphosphate glucokinase: A2T55_08925.
2. alpha-D-Glucose 6-phosphate <=> D-Fructose 6-phosphate (R13199, EC 5.3.1.9). Catalysed by glucose-6-phosphate isomerase: A2T55_09645.
3. D-Fructose 6-phosphate => D-Fructose 1,6-bisphosphate. ATP + D-Fructose 6-phosphate <=> ADP + D-Fructose 1,6-bisphosphate (R00756, EC 2.7.1.11). Catalysed by ATP-dependent phosphofructokinase / diphosphate-dependent phosphofructokinase: A2T55_05855.
4. D-Fructose 1,6-bisphosphate <=> Glycerone phosphate + D-Glyceraldehyde 3-phosphate (R01068, EC 4.1.2.13). Catalysed by fructose-bisphosphate aldolase, class II: A2T55_16250.
5. Glycerone phosphate <=> D-Glyceraldehyde 3-phosphate. D-Glyceraldehyde 3-phosphate <=> Glycerone phosphate (R01015, EC 5.3.1.1). Catalysed by triosephosphate isomerase (TIM): A2T55_09655.
6. D-Glyceraldehyde 3-phosphate <=> 3-Phospho-D-glyceroyl phosphate. D-Glyceraldehyde 3-phosphate + Orthophosphate + NAD+ <=> 3-Phospho-D-glyceroyl phosphate + NADH + H+ (R01061, EC 1.2.1.12). Catalysed by glyceraldehyde 3-phosphate dehydrogenase (phosphorylating): A2T55_09665, A2T55_10265, A2T55_15580.
7. 3-Phospho-D-glyceroyl phosphate <=> 3-Phospho-D-glycerate. ATP + 3-Phospho-D-glycerate <=> ADP + 3-Phospho-D-glyceroyl phosphate (R01512, EC 2.7.2.3). Catalysed by phosphoglycerate kinase: pgk (A2T55_09660).
8. 3-Phospho-D-glycerate <=> 2-Phospho-D-glycerate. 2-Phospho-D-glycerate <=> 3-Phospho-D-glycerate (R01518, EC 5.4.2.11). Catalysed by 2,3-bisphosphoglycerate-dependent phosphoglycerate mutase: A2T55_14975.
9. 2-Phospho-D-glycerate <=> Phosphoenolpyruvate. 2-Phospho-D-glycerate <=> Phosphoenolpyruvate + H2O (R00658, EC 4.2.1.11). Catalysed by enolase 1/2/3: eno (A2T55_06380).
10. Phosphoenolpyruvate => Pyruvate. ATP + Pyruvate <=> ADP + Phosphoenolpyruvate (R00200, EC 2.7.1.40). Catalysed by pyruvate kinase: A2T55_09770.

Gluconeogenesis, oxaloacetate => fructose-6P (module M00003, complete in this genome):
1. Oxaloacetate => Phosphoenolpyruvate. GTP + Oxaloacetate <=> GDP + Phosphoenolpyruvate + CO2 (R00431, EC 4.1.1.32). Catalysed by phosphoenolpyruvate carboxykinase (GTP): A2T55_15680. Alternatively: ITP + Oxaloacetate <=> IDP + Phosphoenolpyruvate + CO2 (R00726, EC 4.1.1.32). Catalysed by phosphoenolpyruvate carboxykinase (GTP): A2T55_15680.
2. Phosphoenolpyruvate <=> 2-Phospho-D-glycerate. Reaction R00658 (eno), as in step 9 of module M00001.
3. 2-Phospho-D-glycerate <=> 3-Phospho-D-glycerate. Reaction R01518 (A2T55_14975), as in step 8 of module M00001.
4. 3-Phospho-D-glycerate <=> 3-Phospho-D-glyceroyl phosphate. Reaction R01512 (pgk), as in step 7 of module M00001.
5. 3-Phospho-D-glyceroyl phosphate <=> D-Glyceraldehyde 3-phosphate. Reaction R01061 (A2T55_09665, A2T55_10265, A2T55_15580), as in step 6 of module M00001.
6. D-Glyceraldehyde 3-phosphate <=> Glycerone phosphate. Reaction R01015 (A2T55_09655), as in step 5 of module M00001.
7. Glycerone phosphate + D-Glyceraldehyde 3-phosphate <=> D-Fructose 1,6-bisphosphate. Reaction R01068 (A2T55_16250), as in step 4 of module M00001.
8. D-Fructose 1,6-bisphosphate => D-Fructose 6-phosphate. D-Fructose 1,6-bisphosphate + H2O <=> D-Fructose 6-phosphate + Orthophosphate (R00762, EC 3.1.3.11). Catalysed by fructose-1,6-bisphosphatase II: A2T55_07330.

Pyruvate oxidation, pyruvate => acetyl-CoA (module M00307, complete in this genome):
1. Pyruvate + Thiamin diphosphate => 2-(alpha-Hydroxyethyl)thiamine diphosphate. Pyruvate + Thiamin diphosphate <=> 2-(alpha-Hydroxyethyl)thiamine diphosphate + CO2 (R00014, EC 1.2.4.1). Catalysed by pyruvate dehydrogenase E1 component: A2T55_01165, A2T55_04525, A2T55_08825.
2. 2-(alpha-Hydroxyethyl)thiamine diphosphate + Enzyme N6-(lipoyl)lysine <=> [Dihydrolipoyllysine-residue acetyltransferase] S-acetyldihydrolipoyllysine + Thiamin diphosphate (R03270, EC 1.2.4.1). Catalysed by pyruvate dehydrogenase E1 component: A2T55_01165, A2T55_04525, A2T55_08825.
3. [Dihydrolipoyllysine-residue acetyltransferase] S-acetyldihydrolipoyllysine <=> Acetyl-CoA + Enzyme N6-(dihydrolipoyl)lysine. Acetyl-CoA + Enzyme N6-(dihydrolipoyl)lysine <=> CoA + [Dihydrolipoyllysine-residue acetyltransferase] S-acetyldihydrolipoyllysine (R02569, EC 2.3.1.12). Catalysed by pyruvate dehydrogenase E2 component (dihydrolipoyllysine-residue acetyltransferase): A2T55_08995.
- Alternative to steps 1-3: Pyruvate => Acetyl-CoA. Pyruvate + CoA + NAD+ <=> Acetyl-CoA + CO2 + NADH + H+ (R00209, EC 1.2.1.104). Catalysed by pyruvate dehydrogenase E1 component: A2T55_01165, A2T55_04525, A2T55_08825; dihydrolipoyl dehydrogenase: A2T55_09000; pyruvate dehydrogenase E2 component (dihydrolipoyllysine-residue acetyltransferase): A2T55_08995.
4. Enzyme N6-(dihydrolipoyl)lysine <=> Enzyme N6-(lipoyl)lysine. Enzyme N6-(dihydrolipoyl)lysine + NAD+ <=> Enzyme N6-(lipoyl)lysine + NADH + H+ (R07618, EC 1.8.1.4). Catalysed by dihydrolipoyl dehydrogenase: A2T55_09000.

Further reactions:
- alpha-D-Glucose <=> beta-D-Glucose (R01602, EC 5.1.3.3). Catalysed by aldose 1-epimerase: A2T55_12095.
- beta-D-Glucose => beta-D-Glucose 6-phosphate. ATP + beta-D-Glucose <=> ADP + beta-D-Glucose 6-phosphate (R01600, EC 2.7.1.2). Catalysed by glucokinase: A2T55_03260.
- beta-D-Glucose => beta-D-Glucose 6-phosphate. Polyphosphate + beta-D-Glucose <=> Polyphosphate + beta-D-Glucose 6-phosphate (R02187, EC 2.7.1.63). Catalysed by polyphosphate glucokinase: A2T55_08925.
- alpha-D-Glucose 6-phosphate <=> beta-D-Glucose 6-phosphate (R02739, EC 5.3.1.9). Catalysed by glucose-6-phosphate isomerase: A2T55_09645.
- alpha-D-Glucose 6-phosphate <=> beta-D-Fructose 6-phosphate (R02740, EC 5.3.1.9). Catalysed by glucose-6-phosphate isomerase: A2T55_09645.
- D-Fructose 6-phosphate <=> D-Fructose 1,6-bisphosphate. Diphosphate + D-Fructose 6-phosphate <=> Orthophosphate + D-Fructose 1,6-bisphosphate (R00764, EC 2.7.1.90). Catalysed by ATP-dependent phosphofructokinase / diphosphate-dependent phosphofructokinase: A2T55_05855.
- Pyruvate <=> Phosphoenolpyruvate. ATP + Pyruvate + H2O <=> AMP + Phosphoenolpyruvate + Orthophosphate (R00199, EC 2.7.9.2). Catalysed by pyruvate, water dikinase: A2T55_00790, A2T55_06705, A2T55_06710.
- Acetate => Acetyl-CoA. ATP + Acetate + CoA <=> AMP + Diphosphate + Acetyl-CoA (R00235, EC 6.2.1.1). Catalysed by acetyl-CoA synthetase: A2T55_00615, A2T55_03950, A2T55_04985, A2T55_11070.
- Acetaldehyde <=> Acetate. Acetaldehyde + NAD+ + H2O <=> Acetate + NADH + H+ (R00710, EC 1.2.1.3). Catalysed by aldehyde dehydrogenase (NAD+): A2T55_03695, A2T55_06735, A2T55_14780.
- Acetaldehyde <=> Acetate. Acetaldehyde + NADP+ + H2O <=> Acetate + NADPH + H+ (R00711, EC 1.2.1.-). Catalysed by aldehyde dehydrogenase: A2T55_04625, A2T55_05800.
- Ethanol <=> Acetaldehyde. Ethanol + NADP+ <=> Acetaldehyde + NADPH + H+ (R00746, EC 1.1.1.2). Catalysed by alcohol dehydrogenase (NADP+): A2T55_01030.
- Ethanol <=> Acetaldehyde. Ethanol + NAD+ <=> Acetaldehyde + NADH + H+ (R00754, EC 1.1.1.1). Catalysed by S-(hydroxymethyl)glutathione dehydrogenase / alcohol dehydrogenase: A2T55_11060; alcohol dehydrogenase, propanol-preferring: A2T55_05805.
- D-Glucose 1-phosphate => alpha-D-Glucose. D-Glucose 1-phosphate + H2O <=> alpha-D-Glucose + Orthophosphate (R00947, EC 3.1.3.10). Catalysed by glucose-1-phosphatase: A2T55_12645.
- D-Glucose 1-phosphate <=> alpha-D-Glucose 6-phosphate (R00959, EC 5.4.2.2). Catalysed by phosphoglucomutase: A2T55_02900.
- D-Glucose => alpha-D-Glucose 6-phosphate. Protein N(pi)-phospho-L-histidine + D-Glucose <=> Protein histidine + alpha-D-Glucose 6-phosphate (R02738, EC 2.7.1.199). Catalysed by sugar PTS system EIIA component: A2T55_12270.
- Salicin => Salicin 6-phosphate. Protein N(pi)-phospho-L-histidine + Salicin <=> Protein histidine + Salicin 6-phosphate (R04394, EC 2.7.1.-). Catalysed by sugar PTS system EIIA component: A2T55_12270.
- Arbutin => Arbutin 6-phosphate. Protein N(pi)-phospho-L-histidine + Arbutin <=> Protein histidine + Arbutin 6-phosphate (R05132, EC 2.7.1.-). Catalysed by sugar PTS system EIIA component: A2T55_12270.

Modules complete in this genome:
- Glycolysis, core module involving three-carbon compounds (M00002)
- Gluconeogenesis, oxaloacetate => fructose-6P (M00003)
- Glycolysis (Embden-Meyerhof pathway), glucose => pyruvate (M00001)
- Pyruvate oxidation, pyruvate => acetyl-CoA (M00307)
